Pathway: Citrate cycle (TCA cycle) - Paenibacillus stellifer
KEGG pathway pste00020
Organism: Paenibacillus stellifer (Prokaryotes > Bacteria > Bacilli > Paenibacillus)
The steps and any description are KEGG's general ones. This genome's genes are matched to them by orthology.
Only part of this genome's gene assignments is listed here.
Class: Metabolism > Carbohydrate metabolism

Citrate cycle (TCA cycle, Krebs cycle) (module M00009, complete in this genome)
Step 1: Acetyl-CoA + Oxaloacetate <=> Citrate. Citrate + CoA <=> Acetyl-CoA + H2O + Oxaloacetate (R00351, EC 2.3.3.1, 2.3.3.5). Catalysed by citrate synthase: PSTEL_10045.
Step 2: Citrate <=> Isocitrate. Citrate <=> cis-Aconitate + H2O (R01325, EC 4.2.1.3). Catalysed by aconitate hydratase: PSTEL_03405. Then: Isocitrate <=> cis-Aconitate + H2O (R01900, EC 4.2.1.3). Catalysed by aconitate hydratase: PSTEL_03405. Alternatively: Citrate <=> Isocitrate (R01324, EC 4.2.1.3). Catalysed by aconitate hydratase: PSTEL_03405.
Step 3: Isocitrate => 2-Oxoglutarate. Isocitrate + NADP+ <=> Oxalosuccinate + NADPH + H+ (R01899, EC 1.1.1.42). Catalysed by isocitrate dehydrogenase: PSTEL_10050. Then: Oxalosuccinate <=> 2-Oxoglutarate + CO2 (R00268, EC 1.1.1.42). Catalysed by isocitrate dehydrogenase: PSTEL_10050. Alternatively: Isocitrate + NADP+ <=> 2-Oxoglutarate + CO2 + NADPH + H+ (R00267, EC 1.1.1.42). Catalysed by isocitrate dehydrogenase: PSTEL_10050.
Step 4: 2-Oxoglutarate + Enzyme N6-(lipoyl)lysine => [Dihydrolipoyllysine-residue succinyltransferase] S-succinyldihydrolipoyllysine. 2-Oxoglutarate + Thiamin diphosphate <=> 3-Carboxy-1-hydroxypropyl-ThPP + CO2 (R00621, EC 1.2.4.2). Catalysed by 2-oxoglutarate dehydrogenase E1 component: PSTEL_02245. Then: 3-Carboxy-1-hydroxypropyl-ThPP + Enzyme N6-(lipoyl)lysine <=> [Dihydrolipoyllysine-residue succinyltransferase] S-succinyldihydrolipoyllysine + Thiamin diphosphate (R03316, EC 1.2.4.2). Catalysed by 2-oxoglutarate dehydrogenase E1 component: PSTEL_02245. Alternatively: 2-Oxoglutarate + Enzyme N6-(lipoyl)lysine <=> [Dihydrolipoyllysine-residue succinyltransferase] S-succinyldihydrolipoyllysine + CO2 (R01700, EC 1.2.4.2). Catalysed by 2-oxoglutarate dehydrogenase E1 component: PSTEL_02245.
Step 5: [Dihydrolipoyllysine-residue succinyltransferase] S-succinyldihydrolipoyllysine <=> Succinyl-CoA + Enzyme N6-(dihydrolipoyl)lysine. Succinyl-CoA + Enzyme N6-(dihydrolipoyl)lysine <=> CoA + [Dihydrolipoyllysine-residue succinyltransferase] S-succinyldihydrolipoyllysine (R02570, EC 2.3.1.61). Catalysed by 2-oxoglutarate dehydrogenase E2 component (dihydrolipoamide succinyltransferase): PSTEL_02240.
Step 6: Enzyme N6-(dihydrolipoyl)lysine <=> Enzyme N6-(lipoyl)lysine. Enzyme N6-(dihydrolipoyl)lysine + NAD+ <=> Enzyme N6-(lipoyl)lysine + NADH + H+ (R07618, EC 1.8.1.4). Catalysed by dihydrolipoyl dehydrogenase: PSTEL_15555, PSTEL_18065.
Step 7: Succinyl-CoA <=> Succinate. ATP + Succinate + CoA <=> ADP + Orthophosphate + Succinyl-CoA (R00405, EC 6.2.1.5). Catalysed by succinyl-CoA synthetase alpha subunit: PSTEL_16505; succinyl-CoA synthetase beta subunit: sucC (PSTEL_16510).
Step 8: Succinate <=> Fumarate. Quinone + Succinate <=> Hydroquinone + Fumarate (R02164, EC 1.3.5.1). Catalysed by succinate dehydrogenase flavoprotein subunit: sdhA (PSTEL_21675); succinate dehydrogenase iron-sulfur subunit: sdhB (PSTEL_21670); succinate dehydrogenase cytochrome b subunit: PSTEL_21680.
Step 9: Fumarate <=> (S)-Malate. (S)-Malate <=> Fumarate + H2O (R01082, EC 4.2.1.2). Catalysed by fumarate hydratase, class I: PSTEL_10090; fumarate hydratase, class II: PSTEL_08470.
Step 10: (S)-Malate => Oxaloacetate. (S)-Malate + Quinone <=> Oxaloacetate + Hydroquinone (R00361, EC 1.1.5.4). Catalysed by malate dehydrogenase (quinone): PSTEL_26420.

Pyruvate oxidation, pyruvate => acetyl-CoA (module M00307, complete in this genome)
Step 1: Pyruvate + Thiamin diphosphate => 2-(alpha-Hydroxyethyl)thiamine diphosphate. Pyruvate + Thiamin diphosphate <=> 2-(alpha-Hydroxyethyl)thiamine diphosphate + CO2 (R00014, EC 1.2.4.1). Catalysed by pyruvate dehydrogenase E1 component subunit alpha: PSTEL_15570; pyruvate dehydrogenase E1 component subunit beta: PSTEL_15565.
Step 2: 2-(alpha-Hydroxyethyl)thiamine diphosphate + Enzyme N6-(lipoyl)lysine <=> [Dihydrolipoyllysine-residue acetyltransferase] S-acetyldihydrolipoyllysine + Thiamin diphosphate (R03270, EC 1.2.4.1). Catalysed by pyruvate dehydrogenase E1 component subunit alpha: PSTEL_15570; pyruvate dehydrogenase E1 component subunit beta: PSTEL_15565.
Step 3: [Dihydrolipoyllysine-residue acetyltransferase] S-acetyldihydrolipoyllysine <=> Acetyl-CoA + Enzyme N6-(dihydrolipoyl)lysine. Acetyl-CoA + Enzyme N6-(dihydrolipoyl)lysine <=> CoA + [Dihydrolipoyllysine-residue acetyltransferase] S-acetyldihydrolipoyllysine (R02569, EC 2.3.1.12). Catalysed by pyruvate dehydrogenase E2 component (dihydrolipoyllysine-residue acetyltransferase): PSTEL_15560.
  Alternative to steps 1-3: Pyruvate => Acetyl-CoA. Pyruvate + CoA + NAD+ <=> Acetyl-CoA + CO2 + NADH + H+ (R00209, EC 1.2.1.104). Catalysed by pyruvate dehydrogenase E1 component subunit alpha: PSTEL_15570; pyruvate dehydrogenase E1 component subunit beta: PSTEL_15565; dihydrolipoyl dehydrogenase: PSTEL_15555, PSTEL_18065; pyruvate dehydrogenase E2 component (dihydrolipoyllysine-residue acetyltransferase): PSTEL_15560. Alternatively: 2 Reduced ferredoxin + Acetyl-CoA + CO2 + 2 H+ <=> 2 Oxidized ferredoxin + Pyruvate + CoA (R01196, EC 1.2.7.1). Catalysed by pyruvate ferredoxin oxidoreductase alpha subunit: PSTEL_15965; pyruvate ferredoxin oxidoreductase gamma subunit: PSTEL_15970.
Step 4: Enzyme N6-(dihydrolipoyl)lysine <=> Enzyme N6-(lipoyl)lysine. Reaction R07618 (PSTEL_15555, PSTEL_18065), as in step 6 of module M00009.

Modules complete in this genome
  Citrate cycle, first carbon oxidation, oxaloacetate => 2-oxoglutarate (M00010)
  Citrate cycle, second carbon oxidation, 2-oxoglutarate => oxaloacetate (M00011)
  Citrate cycle (TCA cycle, Krebs cycle) (M00009)
  Pyruvate oxidation, pyruvate => acetyl-CoA (M00307)
